A KEGG organism pathway
Organism: Brachybacterium kimchii (Prokaryotes > Bacteria > Actinomycetota > Brachybacterium)
Projected from a reference pathway through KEGG orthologs, so not all of it need apply to this organism.

Reactions
* Malonyl-[acp] methyl ester => 3-Ketoglutaryl-[acp] methyl ester. Malonyl-[acp] methyl ester + Malonyl-[acyl-carrier protein] <=> 3-Ketoglutaryl-[acp] methyl ester + CO2 + Acyl-carrier protein (R10115, EC 2.3.1.179). Catalysed by 3-oxoacyl-[acyl-carrier-protein] synthase II: M4486_04820.
* 3-Ketoglutaryl-[acp] methyl ester => 3-Hydroxyglutaryl-[acp] methyl ester. 3-Ketoglutaryl-[acp] methyl ester + NADPH + H+ <=> 3-Hydroxyglutaryl-[acp] methyl ester + NADP+ (R10116, EC 1.1.1.100). Catalysed by 3-oxoacyl-[acyl-carrier protein] reductase: M4486_00250, M4486_05570, M4486_13030.
* Glutaryl-[acp] methyl ester => 3-Ketopimeloyl-[acp] methyl ester. Glutaryl-[acp] methyl ester + Malonyl-[acyl-carrier protein] <=> 3-Ketopimeloyl-[acp] methyl ester + CO2 + Acyl-carrier protein (R10119, EC 2.3.1.179). Catalysed by 3-oxoacyl-[acyl-carrier-protein] synthase II: M4486_04820.
* 3-Ketopimeloyl-[acp] methyl ester => 3-Hydroxypimeloyl-[acp] methyl ester. 3-Ketopimeloyl-[acp] methyl ester + NADPH + H+ <=> 3-Hydroxypimeloyl-[acp] methyl ester + NADP+ (R10120, EC 1.1.1.100). Catalysed by 3-oxoacyl-[acyl-carrier protein] reductase: M4486_00250, M4486_05570, M4486_13030.

Name of this pathway: Biotin metabolism - Brachybacterium kimchii
KEGG pathway bki00780
Class: Metabolism > Metabolism of cofactors and vitamins

Biotin (vitamin H or vitamin B7) is the essential cofactor of biotin-dependent carboxylases, such as pyruvate carboxylase and acetyl-CoA carboxylase. Mammals cannot synthesize biotin, while in bacteria, fungi, and plants it is synthesized from pimelate thioester through different pathways. In E. coli and many organisms, pimelate thioester is derived from malonyl-ACP. The pathway starts with the methylation to malonyl-ACP methyl ester, followed by the fatty acid chain elongation cycle to form pimeloyl-ACP methyl ester, which is then demethylated to form pimeloyl-ACP. Pimeloyl-ACP is converted to biotin through the final four steps in the biotin bicyclic ring assembly, which are conserved among biotin-producing organisms. In B. subtilis, biotin is derived from pimeloyl-ACP formed by oxidative cleavage of long-chain acyl-ACPs. Some bacteria synthesize biotin from pimeloyl-CoA derived from pimelate. Biotin is covalently attached to biotin-dependent carboxylase by biotin protein ligase, also known as holocarboxylase synthase in mammals, to form an active holocarboxylase. After degradation of the biotinylated carboxylase into biocytin, it is further degraded by biotinidase to release free biotin, which is recycled in holocarboxylase synthesis. Biotin is catabolized by beta-oxidation of the valeric acid side chain or oxidation of sulfur in the heterocyclic ring.
